Potri.012G106100 targets
Populus trichocarpa, PlantRegMap

Method: promoter scan with the factor's binding motif, no further support

Genes with the motif in their promoter (479):
Potri.001G002100, Potri.001G012000, Potri.001G037400, Potri.001G044700, Potri.001G051100, Potri.001G057000, Potri.001G068100, Potri.001G089300, Potri.001G099600, Potri.001G100100, Potri.001G105200, Potri.001G153200, Potri.001G160000, Potri.001G171600, Potri.001G172200, Potri.001G183900, Potri.001G195800, Potri.001G214500, Potri.001G221400, Potri.001G225200, Potri.001G227400, Potri.001G230100, Potri.001G249200, Potri.001G250500, Potri.001G250600,
Potri.001G251900, Potri.001G254100, Potri.001G261300, Potri.001G268300, Potri.001G268900, Potri.001G277700, Potri.001G292600, Potri.001G293400, Potri.001G312500, Potri.001G326900, Potri.001G332000, Potri.001G336200, Potri.001G336900, Potri.001G354600, Potri.001G356600, Potri.001G366900, Potri.001G379300, Potri.001G391800, Potri.001G401400, Potri.001G407900, Potri.001G418500, Potri.001G424900, Potri.002G021700, Potri.002G028300, Potri.002G030000,
Potri.002G058500, Potri.002G060100, Potri.002G061200, Potri.002G063800, Potri.002G064200, Potri.002G065600, Potri.002G068900, Potri.002G075100, Potri.002G096500, Potri.002G099600, Potri.002G100900, Potri.002G125000, Potri.002G138500, Potri.002G155200, Potri.002G157900, Potri.002G164700, Potri.002G165400, Potri.002G175300, Potri.002G184700, Potri.002G191600, Potri.002G192100, Potri.002G203100, Potri.002G205100, Potri.002G210400, Potri.002G216200,
Potri.002G222100, Potri.002G224900, Potri.002G230000, Potri.002G237400, Potri.002G247700, Potri.003G011500, Potri.003G015500, Potri.003G026900, Potri.003G036800, Potri.003G040200, Potri.003G050000, Potri.003G080700, Potri.003G085600, Potri.003G095300, Potri.003G100500, Potri.003G102300, Potri.003G111400, Potri.003G125600, Potri.003G127700, Potri.003G133200, Potri.003G155600, Potri.003G172400, Potri.003G187500, Potri.003G193500, Potri.003G201800,
Potri.003G210400, Potri.003G213300, Potri.004G001300, Potri.004G001400, Potri.004G008000, Potri.004G012500, Potri.004G012700, Potri.004G023500, Potri.004G030600, Potri.004G036500, Potri.004G039200, Potri.004G055500, Potri.004G065000, Potri.004G077100, Potri.004G078000, Potri.004G099900, Potri.004G102900, Potri.004G127700, Potri.004G130300, Potri.004G149900, Potri.004G155700, Potri.004G156500, Potri.004G170300, Potri.004G173600, Potri.004G187800,
Potri.004G189300, Potri.004G211000, Potri.005G010500, Potri.005G013300, Potri.005G021700, Potri.005G025100, Potri.005G036700, Potri.005G059000, Potri.005G061100, Potri.005G067300, Potri.005G079700, Potri.005G082300, Potri.005G088800, Potri.005G111100, Potri.005G111200, Potri.005G140300, Potri.005G145000, Potri.005G163400, Potri.005G166200, Potri.005G181000, Potri.005G204600, Potri.005G205200, Potri.005G208300, Potri.005G213000, Potri.005G224000,
Potri.005G232200, Potri.005G232600, Potri.005G232700, Potri.005G251800, Potri.005G259800, Potri.006G002200, Potri.006G005900, Potri.006G009800, Potri.006G021700, Potri.006G033200, Potri.006G039400, Potri.006G040200, Potri.006G051000, Potri.006G054200, Potri.006G060600, Potri.006G063300, Potri.006G081700, Potri.006G082600, Potri.006G089100, Potri.006G104600, Potri.006G107100, Potri.006G108400, Potri.006G161700, Potri.006G165900, Potri.006G182300,
Potri.006G182400, Potri.006G189300, Potri.006G194900, Potri.006G197300, Potri.006G225200, Potri.006G235100, Potri.006G252700, Potri.006G266200, Potri.006G272900, Potri.007G007300, Potri.007G009800, Potri.007G017300, Potri.007G027300, Potri.007G027400, Potri.007G027600, Potri.007G032900, Potri.007G033700, Potri.007G068500, Potri.007G070100, Potri.007G080100, Potri.007G081400, Potri.007G084600, Potri.007G085800, Potri.007G088500, Potri.007G108300,
Potri.007G124900, Potri.007G127200, Potri.007G135400, Potri.007G137200, Potri.007G142400, Potri.007G143300, Potri.008G001600, Potri.008G001800, Potri.008G006400, Potri.008G014600, Potri.008G023700, Potri.008G042600, Potri.008G045300, Potri.008G049500, Potri.008G066700, Potri.008G070000, Potri.008G077800, Potri.008G084700, Potri.008G085000, Potri.008G090800, Potri.008G093200, Potri.008G108300, Potri.008G113900, Potri.008G116900, Potri.008G131200,
Potri.008G153900, Potri.008G171300, Potri.008G172700, Potri.008G176300, Potri.008G178500, Potri.008G195900, Potri.008G213900, Potri.008G215100, Potri.008G223400, Potri.009G007500, Potri.009G010200, Potri.009G015600, Potri.009G019600, Potri.009G037400, Potri.009G045400, Potri.009G054400, Potri.009G061600, Potri.009G065200, Potri.009G068300, Potri.009G083300, Potri.009G088400, Potri.009G091200, Potri.009G095600, Potri.009G096700, Potri.009G099800,
Potri.009G113000, Potri.009G121200, Potri.009G127900, Potri.009G129200, Potri.009G133300, Potri.009G145200, Potri.009G157900, Potri.009G163100, Potri.009G164100, Potri.009G166400, Potri.009G166700, Potri.010G022100, Potri.010G035000, Potri.010G048400, Potri.010G051500, Potri.010G065800, Potri.010G104300, Potri.010G114200, Potri.010G123700, Potri.010G127300, Potri.010G128600, Potri.010G138200, Potri.010G160100, Potri.010G166400, Potri.010G171500,
Potri.010G174900, Potri.010G205800, Potri.010G208300, Potri.010G219000, Potri.010G219100, Potri.010G229500, Potri.010G233300, Potri.010G249600, Potri.010G251600, Potri.010G253400, Potri.010G255200, Potri.011G029400, Potri.011G029900, Potri.011G034200, Potri.011G049600, Potri.011G060300, Potri.011G077000, Potri.011G079600, Potri.011G088400, Potri.011G093900, Potri.011G108000, Potri.011G122000, Potri.011G125000, Potri.011G167400, Potri.012G002900,
Potri.012G003200, Potri.012G003300, Potri.012G007400, Potri.012G009400, Potri.012G011300, Potri.012G025300, Potri.012G030600, Potri.012G044800, Potri.012G047600, Potri.012G058100, Potri.012G068000, Potri.012G083900, Potri.012G090300, Potri.012G126700, Potri.012G127500, Potri.012G137200, Potri.012G144500, Potri.013G009800, Potri.013G013900, Potri.013G027200, Potri.013G030400, Potri.013G062100, Potri.013G064300, Potri.013G071200, Potri.013G076300,
Potri.013G080200, Potri.013G084900, Potri.013G086700, Potri.013G093500, Potri.013G123500, Potri.013G124700, Potri.013G134800, Potri.013G136400, Potri.013G141600, Potri.013G146000, Potri.013G159600, Potri.014G001900, Potri.014G005100, Potri.014G051800, Potri.014G051900, Potri.014G069000, Potri.014G074300, Potri.014G076900, Potri.014G082400, Potri.014G089400, Potri.014G105500, Potri.014G127200, Potri.014G138200, Potri.014G147400, Potri.014G172200,
Potri.014G173400, Potri.014G174300, Potri.014G175000, Potri.014G177500, Potri.014G179500, Potri.014G182200, Potri.014G184700, Potri.014G197700, Potri.014G197800, Potri.015G005200, Potri.015G022400, Potri.015G025800, Potri.015G027900, Potri.015G040000, Potri.015G061500, Potri.015G077900, Potri.015G100400, Potri.015G117600, Potri.015G128700, Potri.015G129300, Potri.015G131100, Potri.015G132600, Potri.015G138800, Potri.015G144200, Potri.015G147300,
Potri.016G008700, Potri.016G009300, Potri.016G017400, Potri.016G019700, Potri.016G022800, Potri.016G025800, Potri.016G030100, Potri.016G046900, Potri.016G052200, Potri.016G053000, Potri.016G061200, Potri.016G062100, Potri.016G066100, Potri.016G069400, Potri.016G074300, Potri.016G092200, Potri.016G110000, Potri.016G117100, Potri.016G120600, Potri.016G127100, Potri.016G139100, Potri.017G000300, Potri.017G003400, Potri.017G020300, Potri.017G021400,
Potri.017G024000, Potri.017G031800, Potri.017G051500, Potri.017G055000, Potri.017G062200, Potri.017G073500, Potri.017G083500, Potri.017G092000, Potri.017G102100, Potri.017G115100, Potri.017G115900, Potri.017G127500, Potri.017G128700, Potri.017G133500, Potri.017G142500, Potri.018G005300, Potri.018G008400, Potri.018G019100, Potri.018G019900, Potri.018G031200, Potri.018G031900, Potri.018G035600, Potri.018G039200, Potri.018G040400, Potri.018G063300,
Potri.018G068000, Potri.018G075900, Potri.018G096800, Potri.018G104600, Potri.018G134000, Potri.018G135200, Potri.019G013500, Potri.019G013700, Potri.019G014800, Potri.019G016700, Potri.019G017300, Potri.019G031800, Potri.019G047800, Potri.019G048600, Potri.019G050400, Potri.019G060900, Potri.019G066100, Potri.019G084000, Potri.019G088100, Potri.019G089100, Potri.019G090900, Potri.019G093200, Potri.019G096800, Potri.019G101900, Potri.019G104300,
Potri.019G109700, Potri.019G113300, Potri.019G124400, Potri.019G124600, Potri.019G126400, Potri.019G128300, Potri.T006200, Potri.T023600, Potri.T025000, Potri.T029500, Potri.T040600, Potri.T060000, Potri.T066800, Potri.T079900, Potri.T090000, Potri.T094200, Potri.T098600, Potri.T104100, Potri.T106900, Potri.T107600, Potri.T110800, Potri.T112600, Potri.T116200, Potri.T118400, Potri.T125200,
Potri.T160800, Potri.T167900, Potri.T181800, Potri.T181900
